Pyruvate oxidation in Candidatus Endolissoclinum faulkneri L2

Genome GCF_000319385.1 (Alphaproteobacteria); 2 of 10 orthologous groups present.

- AceF, Pyruvate/2-oxoglutarate dehydrogenase complex, dihydrolipoamide acyltransferase (E2) component (COG0508; EC 2.3.1.12): A1OE_RS02025 (WP_044283233.1, 420 aa), A1OE_RS03880 (WP_015089135.1, 410 aa)
- AcoA, TPP-dependent pyruvate or acetoin dehydrogenase subunit alpha (COG1071; EC 1.2.4.1): A1OE_RS02015 (WP_044283232.1, 318 aa)
Not found in this genome: AcoB (COG0022), PorA (COG0674), PorB (COG1013), PorG (COG1014), PorD (COG1144), PflD (COG1882), AceE (COG2609), PDC1 (COG3961)
